EMBL GEMs Flavobacterium seoulense EM1321: Murein Recycling
Organism: Flavobacterium seoulense EM1321
30 reactions and 16 genes.
The model file names no subsystems; reactions are grouped by the subsystem or pathway that their identifiers have in BiGG, VMH, KEGG or MetaCyc, so a group may be only a fragment of its pathway.

reaction | equation | compartment | EC | gene rule | PMID
ALAALAD: D-alanine-D-alanine dipeptidase | D-Alanyl-D-alanine + H2O -> 2 D-Alanine | cytosol | 3.4.13.22 | WP_035659099.1 | -
ALAGLUE: L-alanyl-gamma-glutamate epimerase | L-alanine-D-glutamate <-> L-alanine-L-glutamate | cytosol | 5.1.1.20 | WP_035657765.1 | -
LALGP: L-alanyl-gamma-L-glutamate peptidase | L-alanine-L-glutamate + H2O -> L-Alanine + L-Glutamate | cytosol | 3.4.13.18 | WP_035658407.1 | -
MDDEP4pp: Murein D,D-endopeptidase (murein4px4px4p) (periplasm) | H2O + Three disacharide linked murein units (tetrapeptide crosslinked tetrapeptide (A2pm->D-ala) & tetrapeptide corsslinked tetrapeptide (A2pm->D-ala)) (middle of chain) -> Three disacharide linked murein units (tetrapeptide crosslinked tetrapeptide (A2pm->D-ala), one uncrosslinked tetrapaptide) (middle of chain) | periplasm | - | - | -
MLTGY4pp: Murein lytic transglycosylase (murein4px4p4p) (periplasm) | Three disacharide linked murein units (tetrapeptide crosslinked tetrapeptide (A2pm->D-ala), one uncrosslinked tetrapaptide) (middle of chain) -> N-Acetyl-D-glucosamine(anhydrous)N-Acetylmuramyl-tetrapeptide + Two disacharide linked murein units, tetrapeptide corsslinked tetrapeptide (A2pm->D-ala) (middle of chain) | periplasm | - | WP_035661365.1 | -
AGM4PApp: N-Acetyl-D-glucosamine(anhydrous)N-Acetylmuramyl-tetrapeptide amidase (periplasm) | N-Acetyl-D-glucosamine(anhydrous)N-Acetylmuramyl-tetrapeptide + H2O -> L-alanine-D-glutamate-meso-2,6-diaminoheptanedioate-D-alanine + N-Acetyl-D-glucosamine(anhydrous)N-Acetylmuramic acid | periplasm | - | WP_035660262.1 | -
4PEPTabcpp: Tetrapeptide (LalaDgluMdapDala) transport via ABC system (periplasm) | ATP [cytosol] + H2O [cytosol] + L-alanine-D-glutamate-meso-2,6-diaminoheptanedioate-D-alanine [periplasm] -> L-alanine-D-glutamate-meso-2,6-diaminoheptanedioate-D-alanine [cytosol] + ADP [cytosol] + H+ [cytosol] + Phosphate [cytosol] | several | - | - | -
4PCP: Tetrapeptide L,D-carboxypeptidase | L-alanine-D-glutamate-meso-2,6-diaminoheptanedioate-D-alanine + H2O -> L-alanine-D-glutamate-meso-2,6-diaminoheptanedioate + D-Alanine | cytosol | - | WP_035659678.1 | -
UM3PL: UDP-N-acetylmuramate:L-alanyl-gamma-D-glutamyl-meso-diaminopimelate ligase | L-alanine-D-glutamate-meso-2,6-diaminoheptanedioate + ATP + UDP-N-acetylmuramate -> ADP + H+ + Phosphate + UDP-N-acetylmuramoyl-L-alanyl-D-gamma-glutamyl-meso-2,6-diaminopimelate | cytosol | - | WP_035659252.1 | -
UM4PL: UDP-N-acetylmuramate:L-alanyl-gamma-D-glutamyl-meso-diaminopimelate-D-alanine ligase | L-alanine-D-glutamate-meso-2,6-diaminoheptanedioate-D-alanine + ATP + UDP-N-acetylmuramate -> ADP + H+ + Phosphate + UDP-N-acetylmuramoyl-L-alanyl-D-gamma-glutamyl-meso-2,6-diaminopimelate-D-alanine | cytosol | - | WP_035659252.1 | -
UM4PCP: UDP-N-acetylmuramoyl-L-alanyl-D-gamma-glutamyl-meso-2,6-diaminopimelate-D-alanine L,D-carboxypeptidase | H2O + UDP-N-acetylmuramoyl-L-alanyl-D-gamma-glutamyl-meso-2,6-diaminopimelate-D-alanine -> D-Alanine + UDP-N-acetylmuramoyl-L-alanyl-D-gamma-glutamyl-meso-2,6-diaminopimelate | cytosol | - | WP_035659678.1 | -
AGMt2pp: GlcNAc-anhMurNAc transport in via proton symport (periplasm) | N-Acetyl-D-glucosamine(anhydrous)N-Acetylmuramic acid [periplasm] + H+ [periplasm] -> N-Acetyl-D-glucosamine(anhydrous)N-Acetylmuramic acid [cytosol] + H+ [cytosol] | several | - | WP_035660314.1 | -
AGMH: N-Acetyl-D-glucosamine(anhydrous)N-Acetylmuramyl beta -1,4-N-acetylglucosaminidase | N-Acetyl-D-glucosamine(anhydrous)N-Acetylmuramic acid + H2O -> N-Acetyl-D-glucosamine + 1,6-anhydrous-N-Acetylmuramate | cytosol | - | - | -
ACGAMK: N-acetylglucosamine kinase | N-Acetyl-D-glucosamine + ATP -> N-Acetyl-D-glucosamine 6-phosphate + ADP + H+ | cytosol | 2.7.1.59 | - | -
ANHMK: 1,6-anhydrous-N-Acetylmuramate kinase | 1,6-anhydrous-N-Acetylmuramate + ATP + H2O -> N-acetylmuramate 6-phosphate + ADP + H+ | cytosol | - | WP_035659325.1 | -
AGM4Pt2pp: GlcNAc-anhMurNAc tetrapeptide transport in via proton symport (periplasm) | N-Acetyl-D-glucosamine(anhydrous)N-Acetylmuramyl-tetrapeptide [periplasm] + H+ [periplasm] -> N-Acetyl-D-glucosamine(anhydrous)N-Acetylmuramyl-tetrapeptide [cytosol] + H+ [cytosol] | several | - | WP_035660314.1 | -
AGM4PA: N-Acetyl-D-glucosamine(anhydrous)N-Acetylmuramyl-tetrapeptide amidase | N-Acetyl-D-glucosamine(anhydrous)N-Acetylmuramyl-tetrapeptide + H2O -> L-alanine-D-glutamate-meso-2,6-diaminoheptanedioate-D-alanine + N-Acetyl-D-glucosamine(anhydrous)N-Acetylmuramic acid | cytosol | - | WP_035660262.1 or WP_035662596.1 | -
AGM4PCP: N-Acetyl-D-glucosamine(anhydrous)N-Acetylmuramyl-tetrapeptide L,D-carboxypeptidase | N-Acetyl-D-glucosamine(anhydrous)N-Acetylmuramyl-tetrapeptide + H2O -> D-Alanine + N-Acetyl-D-glucosamine(anhydrous)N-Acetylmuramyl-tripeptide | cytosol | - | WP_035659678.1 | -
AGM3PA: N-Acetyl-D-glucosamine(anhydrous)N-Acetylmuramyl-tripeptide amidase | N-Acetyl-D-glucosamine(anhydrous)N-Acetylmuramyl-tripeptide + H2O -> L-alanine-D-glutamate-meso-2,6-diaminoheptanedioate + N-Acetyl-D-glucosamine(anhydrous)N-Acetylmuramic acid | cytosol | - | WP_035660262.1 or WP_035662596.1 | -
AGM4PH: N-Acetyl-D-glucosamine(anhydrous)N-Acetylmuramyl-tetrapeptide beta -1,4-N-acetylglucosaminidase | N-Acetyl-D-glucosamine(anhydrous)N-Acetylmuramyl-tetrapeptide + H2O -> N-Acetyl-D-glucosamine + 1,6-anhydrous-N-Acetylmuramyl-tetrapeptide | cytosol | - | - | -
AM4PA: Anhydrous-N-Acetylmuramyl-tetrapeptide amidase | 1,6-anhydrous-N-Acetylmuramyl-tetrapeptide + H2O -> L-alanine-D-glutamate-meso-2,6-diaminoheptanedioate-D-alanine + 1,6-anhydrous-N-Acetylmuramate | cytosol | - | WP_035660262.1 or WP_035662596.1 | -
AM4PCP: Anhydrous-N-Acetylmuramyl-tetrapeptide L,D-carboxypeptidase | 1,6-anhydrous-N-Acetylmuramyl-tetrapeptide + H2O -> D-Alanine + 1,6-anhydrous-N-Acetylmuramyl-tripeptide | cytosol | - | WP_035659678.1 | -
AM3PA: Anhydrous-N-Acetylmuramyl-tripeptide amidase | 1,6-anhydrous-N-Acetylmuramyl-tripeptide + H2O -> L-alanine-D-glutamate-meso-2,6-diaminoheptanedioate + 1,6-anhydrous-N-Acetylmuramate | cytosol | - | WP_035660262.1 or WP_035662596.1 | -
MDDEP1pp: Murein D,D-endopeptidase (murein4px4p) (periplasm) | H2O + Two disacharide linked murein units, tetrapeptide corsslinked tetrapeptide (A2pm->D-ala) (middle of chain) -> Two linked disacharide tetrapeptide murein units (uncrosslinked, middle of chain) | periplasm | - | - | -
MLTGY1pp: Murein lytic transglycosylase (murein4p4p) (periplasm) | Two linked disacharide tetrapeptide murein units (uncrosslinked, middle of chain) -> 2 N-Acetyl-D-glucosamine(anhydrous)N-Acetylmuramyl-tetrapeptide | periplasm | - | WP_035661365.1 | -
MLDEP1pp: Murein L,D-endopeptidase (murein3px3p) (periplasm) | H2O + Two disacharide linked murein units, tripeptide crosslinked tripeptide (A2pm->A2pm) (middle of chain) -> Two linked disacharide tripeptide murein units (uncrosslinked, middle of chain) | periplasm | - | WP_035656875.1 or WP_035656877.1 or WP_035659817.1 or WP_035660601.1 or WP_035660791.1 or WP_035662008.1 | -
MLTGY3pp: Murein lytic transglycosylase (murein3p3p) (periplasm) | Two linked disacharide tripeptide murein units (uncrosslinked, middle of chain) -> 2 N-Acetyl-D-glucosamine(anhydrous)N-Acetylmuramyl-tripeptide | periplasm | - | WP_035661365.1 | -
AGM3Pt2pp: GlcNAc-anhMurNAc tripeptide transport in via proton symport (periplasm) | N-Acetyl-D-glucosamine(anhydrous)N-Acetylmuramyl-tripeptide [periplasm] + H+ [periplasm] -> N-Acetyl-D-glucosamine(anhydrous)N-Acetylmuramyl-tripeptide [cytosol] + H+ [cytosol] | several | - | WP_035660314.1 | -
MLDEP2pp: Murein L,D-endopeptidase (murein5px3p) (periplasm) | H2O + Two disacharide linked murein units, pentapeptide corsslinked tripeptide (A2pm->A2pm) (middle of chain) -> Two linked disacharide pentapeptide and tripeptide murein units (uncrosslinked, middle of chain) | periplasm | - | WP_035656875.1 or WP_035656877.1 or WP_035659817.1 or WP_035660601.1 or WP_035660791.1 or WP_035662008.1 | -
MLTGY2pp: Murein lytic transglycosylase (murein4p3p) (periplasm) | Two linked disacharide tetrapeptide and tripeptide murein units (uncrosslinked, middle of chain) -> N-Acetyl-D-glucosamine(anhydrous)N-Acetylmuramyl-tripeptide + N-Acetyl-D-glucosamine(anhydrous)N-Acetylmuramyl-tetrapeptide | periplasm | - | WP_035661365.1 | -

Genes: WP_035659678.1, WP_035660262.1, WP_035662596.1, WP_035660314.1, WP_035659099.1, WP_035657765.1, WP_035659325.1, WP_035658407.1, WP_035656875.1, WP_035656877.1, WP_035659817.1, WP_035660601.1, WP_035660791.1, WP_035662008.1, WP_035661365.1, WP_035659252.1